Organism: Mus musculus (translated from human by orthology)

Regulation collected from pathway and interaction resources:
- Binding partners, no direction known: Mmgt1 [HINT, HuRI, IntAct; PMID 22119785, 32439656, 32459176, 33236988, 33961781, 37196677, 37199759, 38517390, 32296183]

Target: Emc6
Identifier: Q9CQW0
Protein name: ER membrane protein complex subunit 6